A KEGG organism pathway
Organism: Desulfobulbus propionicus (Prokaryotes > Bacteria > Thermodesulfobacteriota > Desulfobulbus)
The steps and any description are KEGG's general ones. This genome's genes are matched to them by orthology.

Genes:
* Despr_0486: RNAse E [K08300; EC 3.1.26.12]
* Despr_1469: DEAD/DEAH box helicase domain protein [K03732; EC 5.6.2.7]
* Despr_2198: enolase [K01689; EC 4.2.1.11]
* Despr_2920: polyribonucleotide nucleotidyltransferase [K00962; EC 2.7.7.8]
* Despr_0994: DEAD/DEAH box helicase domain protein [K11927; EC 5.6.2.7]
* Despr_2590: ribonuclease R [K12573; EC 3.1.13.1]
* Despr_3200: DEAD/DEAH box helicase domain protein [K05592; EC 5.6.2.7]
* Despr_2477: transcription termination factor Rho [K03628]
* Despr_2801: metal dependent phosphohydrolase [K18682; EC 3.1.-.-]
* Despr_0924: chaperone protein DnaK [K04043]
* Despr_2689: chaperonin GroEL [K04077; EC 5.6.1.7]
* Despr_2031: Polyphosphate kinase [K00937; EC 2.7.4.1]
* Despr_1940: protein of unknown function DUF344 [K22468; EC 2.7.4.34]
* Despr_2773: poly(A) polymerase [K00970; EC 2.7.7.19]

Name of this pathway: RNA degradation - Desulfobulbus propionicus
KEGG pathway dpr03018
Class: Genetic Information Processing > Folding, sorting and degradation
